Starch biosynthesis in Camellia sinensis

Class: Glycan biosynthesis. Proteins placed by automatic annotation (unreviewed entries).

Member: glucose-1-phosphate adenylyltransferase (EC 2.7.7.27). Genes: HYC85_011886 (A0A7J7HAC3), HYC85_014995 (A0A7J7HB36), HYC85_007704 (A0A7J7HS49), HYC85_008637 (A0A7J7HU51)
  alpha-D-glucose 1-phosphate + ATP + H(+) = ADP-alpha-D-glucose + diphosphate [RHEA:12120]
Member: starch synthase (EC 2.4.1.21). Genes: A0A0M4MDL9, A0A0U2E2K5, HYC85_018359 (A0A7J7GU32), HYC85_018081 (A0A7J7GWZ5), HYC85_001352 (A0A7J7I565), HYC85_002211 (A0A7J7I7K0), HYC85_003025 (A0A7J7IB86)
  [(1->4)-alpha-D-glucosyl](n) + ADP-alpha-D-glucose = [(1->4)-alpha-D-glucosyl](n+1) + ADP + H(+) [RHEA:18189]
Other members. Genes: HYC85_032080 (A0A7J7FSZ0), HYC85_023880 (A0A7J7GI66), HYC85_021808 (A0A7J7GL56), HYC85_021908 (A0A7J7GLF9), HYC85_017908 (A0A7J7GV53), HYC85_015469 (A0A7J7GZ43), HYC85_016393 (A0A7J7H0Y8), HYC85_017220 (A0A7J7H1Z7), HYC85_011429 (A0A7J7HCA3), HYC85_006844 (A0A7J7HPR7), HYC85_008735 (A0A7J7HTA1), HYC85_003975 (A0A7J7HV62), HYC85_004148 (A0A7J7HVP0), HYC85_005774 (A0A7J7I0U3)
